One subsystem of AGORA2 Clostridium saudiense JCC, a genome-scale metabolic model of Clostridium saudiense JCC, version 2.01: 9 reactions and 8 genes.

1. Acetyl Coenzyme A C-Acetyltransferase, EC 2.3.1.9
   2 Acetyl-CoA <-> Acetoacetyl-CoA + CoA  (cytosol)
   Genes: Clostridium_saudiense_JCC.RAST.CDS.2233 or Clostridium_saudiense_JCC.RAST.CDS.2233

2. anthranilate synthase, EC 4.1.3.27
   chorismate + L-glutamine -> anthranilate + L-glutamate + H+ + Pyruvate  (cytosol)
   Genes: Clostridium_saudiense_JCC.RAST.CDS.747 and Clostridium_saudiense_JCC.RAST.CDS.746

3. anthranilate phosphoribosyltransferase, EC 2.4.2.18
   anthranilate + 5-Phospho-alpha-D-ribose 1-diphosphate -> Diphosphate + N-(5-Phospho-D-ribosyl)anthranilate  (cytosol)
   Genes: Clostridium_saudiense_JCC.RAST.CDS.748

4. phosphoribosylanthranilate isomerase, EC 5.3.1.24
   N-(5-Phospho-D-ribosyl)anthranilate <-> 1-(2-Carboxyphenylamino)-1-deoxy-D-ribulose 5-phosphate  (cytosol)
   Genes: Clostridium_saudiense_JCC.RAST.CDS.750

5. indole-3-glycerol-phosphate synthase, EC 4.1.1.48
   1-(2-Carboxyphenylamino)-1-deoxy-D-ribulose 5-phosphate + H+ -> C-(3-Indolyl)-glycerol 3-phosphate + CO2 + H2O  (cytosol)
   Genes: Clostridium_saudiense_JCC.RAST.CDS.749

6. tryptophan synthase (indoleglycerol phosphate), EC 4.2.1.20
   C-(3-Indolyl)-glycerol 3-phosphate + L-serine -> Glyceraldehyde 3-phosphate + H2O + L-tryptophan  (cytosol)
   Genes: Clostridium_saudiense_JCC.RAST.CDS.751 and Clostridium_saudiense_JCC.RAST.CDS.752

7. (1S,2R)-1-C-(indol-3-yl)glycerol 3-phosphate, EC 4.2.1.20
   C-(3-Indolyl)-glycerol 3-phosphate <-> Glyceraldehyde 3-phosphate + Indole  (cytosol)
   Genes: Clostridium_saudiense_JCC.RAST.CDS.751 and Clostridium_saudiense_JCC.RAST.CDS.752

8. tryptophan synthase (indole), EC 4.2.1.122, 4.2.1.20
   Indole + L-serine -> H2O + L-tryptophan  (cytosol)
   Genes: Clostridium_saudiense_JCC.RAST.CDS.751 and Clostridium_saudiense_JCC.RAST.CDS.752

9. anthranilate synthase 2, EC 4.1.3.27
   chorismate + Ammonium -> anthranilate + H2O + H+ + Pyruvate  (cytosol)
   Genes: Clostridium_saudiense_JCC.RAST.CDS.746 and Clostridium_saudiense_JCC.RAST.CDS.747

Genes: Clostridium_saudiense_JCC.RAST.CDS.2233, Clostridium_saudiense_JCC.RAST.CDS.748, Clostridium_saudiense_JCC.RAST.CDS.747, Clostridium_saudiense_JCC.RAST.CDS.746, Clostridium_saudiense_JCC.RAST.CDS.749, Clostridium_saudiense_JCC.RAST.CDS.750, Clostridium_saudiense_JCC.RAST.CDS.751, Clostridium_saudiense_JCC.RAST.CDS.752

Subsystem: Tryptophan metabolism